Organism: Marixanthomonas spongiae. Proteins placed by automatic annotation (unreviewed entries).

Member: beta-ketoacyl-[acyl-carrier-protein] synthase III (EC 2.3.1.180). Genes: fabH (DDV96_07280, A0A2U0I256), fabH (DDV96_03600, A0A2U0I5H6)
  malonyl-[ACP] + acetyl-CoA + H(+) = 3-oxobutanoyl-[ACP] + CO2 + CoA [RHEA:12080]
Member: 3-oxoacyl-[acyl-carrier-protein] reductase (EC 1.1.1.100). Genes: fabG (DDV96_11685, A0A2U0HY62)
  a (3R)-hydroxyacyl-[ACP] + NADP(+) = a 3-oxoacyl-[ACP] + NADPH + H(+) [RHEA:17397]
Member: beta-ketoacyl-[acyl-carrier-protein] synthase I (EC 2.3.1.41); beta-ketoacyl-[acyl-carrier-protein] synthase II (EC 2.3.1.179). Genes: fabF (DDV96_07505, A0A2U0I2B7)
  a fatty acyl-[ACP] + malonyl-[ACP] + H(+) = a 3-oxoacyl-[ACP] + holo-[ACP] + CO2 [RHEA:22836]
  (9Z)-hexadecenoyl-[ACP] + malonyl-[ACP] + H(+) = 3-oxo-(11Z)-octadecenoyl-[ACP] + holo-[ACP] + CO2 [RHEA:55040]
Other members. Genes: DDV96_07285 (A0A2U0I264), acpP (DDV96_07500, A0A2U0I299)

Pathway: fatty acid biosynthesis (lipid metabolism) in Marixanthomonas spongiae.
